L-lysine biosynthesis via DAP pathway in Vigna unguiculata

Class: Amino-acid biosynthesis. Proteins placed by automatic annotation (unreviewed entries).

Sub-pathway: (S)-tetrahydrodipicolinate from L-aspartate
Step 1 of 4: aspartate kinase (EC 2.7.2.4). Genes: DEO72_LG5g2120 (A0A4D6LYT2)
  L-aspartate + ATP = 4-phospho-L-aspartate + ADP [RHEA:23776]
Step 1 of 4: aspartate kinase (EC 2.7.2.4); homoserine dehydrogenase (EC 1.1.1.3). Genes: DEO72_LG2g3691 (A0A4D6L495), DEO72_LG11g50 (A0A4D6NI92)
  L-aspartate + ATP = 4-phospho-L-aspartate + ADP [RHEA:23776]
  L-homoserine + NADP(+) = L-aspartate 4-semialdehyde + NADPH + H(+) [RHEA:15761]
Step 2 of 4: aspartate-semialdehyde dehydrogenase (EC 1.2.1.11). Genes: DEO72_LG2g5749 (A0A4D6LA38)
  L-aspartate 4-semialdehyde + phosphate + NADP(+) = 4-phospho-L-aspartate + NADPH + H(+) [RHEA:24284]
Step 3 of 4: 4-hydroxy-tetrahydrodipicolinate synthase (EC 4.3.3.7). Genes: DEO72_LG8g921 (A0A4D6MSQ3), DEO72_LG10g3431 (A0A4D6NEF1)
  L-aspartate 4-semialdehyde + pyruvate = (2S,4S)-4-hydroxy-2,3,4,5-tetrahydrodipicolinate + H2O + H(+) [RHEA:34171]

Sub-pathway: DL-2,6-diaminopimelate from LL-2,6-diaminopimelate
Step 1 of 1: diaminopimelate epimerase (EC 5.1.1.7). Genes: DEO72_LG6g2562 (A0A4D6M8Z1)
  (2S,6S)-2,6-diaminopimelate = meso-2,6-diaminopimelate [RHEA:15393]
